# Terpenoid backbone biosynthesis - Atopobium sp. oral taxon 416
KEGG pathway atb00900
Organism: Atopobium sp. oral taxon 416 (Prokaryotes > Bacteria > Actinomycetota > Atopobium)
Genes are placed on KEGG's reference pathway by orthology. The organism may not use every step.
Class: Metabolism > Metabolism of terpenoids and polyketides

Terpenoids, also known as isoprenoids, are a large class of natural products consisting of isoprene (C5) units. There are two biosynthetic pathways, the mevalonate pathway and the non-mevalonate pathway or the MEP/DOXP pathway, for the terpenoid building blocks: isopentenyl diphosphate (IPP) and dimethylallyl diphosphate (DMAPP). The action of prenyltransferases then generates higher-order building blocks: geranyl diphosphate (GPP), farsenyl diphosphate (FPP), and geranylgeranyl diphosphate (GGPP), which are the precursors of monoterpenoids (C10), sesquiterpenoids (C15), and diterpenoids (C20), respectively. Condensation of these building blocks gives rise to the precursors of sterols (C30) and carotenoids (C40). The MEP/DOXP pathway is absent in higher animals and fungi, but in green plants the MEP/DOXP and mevalonate pathways co-exist in separate cellular compartments. The MEP/DOXP pathway, operating in the plastids, is responsible for the formation of essential oil monoterpenes and linalyl acetate, some sesquiterpenes, diterpenes, and carotenoids and phytol. The mevalonate pathway, operating in the cytosol, gives rise to triterpenes, sterols, and most sesquiterpenes.

C5 isoprenoid biosynthesis, non-mevalonate pathway (module M00096, partly present)
(1) D-Glyceraldehyde 3-phosphate + Pyruvate <=> 1-Deoxy-D-xylulose 5-phosphate. Reaction R05636. No gene is listed for this step.
(2) 1-Deoxy-D-xylulose 5-phosphate => 2-C-Methyl-D-erythritol 4-phosphate. 2-C-Methyl-D-erythritol 4-phosphate + NADP+ <=> 1-Deoxy-D-xylulose 5-phosphate + NADPH + H+ (R05688, EC 1.1.1.267). Catalysed by 1-deoxy-D-xylulose-5-phosphate reductoisomerase: J4859_09350.
(3) 2-C-Methyl-D-erythritol 4-phosphate => 4-(Cytidine 5'-diphospho)-2-C-methyl-D-erythritol. 2-C-Methyl-D-erythritol 4-phosphate + CTP <=> 4-(Cytidine 5'-diphospho)-2-C-methyl-D-erythritol + Diphosphate (R05633, EC 2.7.7.60). Catalysed by 2-C-methyl-D-erythritol 4-phosphate cytidylyltransferase: ispD (J4859_01185).
(4) 4-(Cytidine 5'-diphospho)-2-C-methyl-D-erythritol => 2-Phospho-4-(cytidine 5'-diphospho)-2-C-methyl-D-erythritol. 4-(Cytidine 5'-diphospho)-2-C-methyl-D-erythritol + ATP <=> 2-Phospho-4-(cytidine 5'-diphospho)-2-C-methyl-D-erythritol + ADP (R05634, EC 2.7.1.148). Catalysed by 4-diphosphocytidyl-2-C-methyl-D-erythritol kinase: ispE (J4859_00730).
(5) 2-Phospho-4-(cytidine 5'-diphospho)-2-C-methyl-D-erythritol => 2-C-Methyl-D-erythritol 2,4-cyclodiphosphate. 2-Phospho-4-(cytidine 5'-diphospho)-2-C-methyl-D-erythritol <=> 2-C-Methyl-D-erythritol 2,4-cyclodiphosphate + CMP (R05637, EC 4.6.1.12). Catalysed by 2-C-methyl-D-erythritol 2,4-cyclodiphosphate synthase: J4859_01190.
(6) 2-C-Methyl-D-erythritol 2,4-cyclodiphosphate => 1-Hydroxy-2-methyl-2-butenyl 4-diphosphate. 2-C-Methyl-D-erythritol 2,4-cyclodiphosphate + 2 Reduced ferredoxin <=> 1-Hydroxy-2-methyl-2-butenyl 4-diphosphate + H2O + 2 Oxidized ferredoxin (R08689, EC 1.17.7.1). Catalysed by (E)-4-hydroxy-3-methylbut-2-enyl-diphosphate synthase: ispG (J4859_09340). Alternatively: 1-Hydroxy-2-methyl-2-butenyl 4-diphosphate + H2O + Oxidized flavodoxin <=> 2-C-Methyl-D-erythritol 2,4-cyclodiphosphate + Reduced flavodoxin (R10859, EC 1.17.7.3). Catalysed by (E)-4-hydroxy-3-methylbut-2-enyl-diphosphate synthase: ispG.
(7) 1-Hydroxy-2-methyl-2-butenyl 4-diphosphate => Isopentenyl diphosphate. 1-Hydroxy-2-methyl-2-butenyl 4-diphosphate + 2 Reduced ferredoxin + 2 H+ <=> Isopentenyl diphosphate + 2 Oxidized ferredoxin + H2O (R05884, EC 1.17.7.4). Catalysed by 4-hydroxy-3-methylbut-2-en-1-yl diphosphate reductase: ispH (J4859_09060).
(8) Isopentenyl diphosphate <=> Dimethylallyl diphosphate. Reaction R01123. No gene is listed for this step.

C10-C20 isoprenoid biosynthesis, bacteria (module M00364, partly present)
(1) Dimethylallyl diphosphate + Isopentenyl diphosphate => Geranyl diphosphate. Dimethylallyl diphosphate + Isopentenyl diphosphate <=> Diphosphate + Geranyl diphosphate (R01658, EC 2.5.1.1). Catalysed by geranylgeranyl diphosphate synthase, type I: J4859_02705.
(2) Geranyl diphosphate + Isopentenyl diphosphate => trans,trans-Farnesyl diphosphate. Geranyl diphosphate + Isopentenyl diphosphate <=> Diphosphate + trans,trans-Farnesyl diphosphate (R02003, EC 2.5.1.10). Catalysed by geranylgeranyl diphosphate synthase, type I: J4859_02705.
(3) trans,trans-Farnesyl diphosphate + Isopentenyl diphosphate => Geranylgeranyl diphosphate. trans,trans-Farnesyl diphosphate + Isopentenyl diphosphate <=> Diphosphate + Geranylgeranyl diphosphate (R02061, EC 2.5.1.29). Catalysed by geranylgeranyl diphosphate synthase, type I: J4859_02705.

Further reactions
  1-Hydroxy-2-methyl-2-butenyl 4-diphosphate => Dimethylallyl diphosphate. Dimethylallyl diphosphate + 2 Oxidized ferredoxin + H2O <=> 1-Hydroxy-2-methyl-2-butenyl 4-diphosphate + 2 Reduced ferredoxin + 2 H+ (R08210, EC 1.17.7.4). Catalysed by 4-hydroxy-3-methylbut-2-en-1-yl diphosphate reductase: ispH.
  trans,trans-Farnesyl diphosphate => di-trans,poly-cis-Undecaprenyl diphosphate. trans,trans-Farnesyl diphosphate + 8 Isopentenyl diphosphate <=> di-trans,poly-cis-Undecaprenyl diphosphate + 8 Diphosphate (R06447, EC 2.5.1.31). Catalysed by undecaprenyl diphosphate synthase: J4859_09360.
